Pathway: Citrate cycle (TCA cycle) - Nitrosomonas europaea
KEGG pathway neu00020
Organism: Nitrosomonas europaea (Prokaryotes > Bacteria > Betaproteobacteria > Nitrosomonas)
Genes are placed on KEGG's reference pathway by orthology. The organism may not use every step.
Class: Metabolism > Carbohydrate metabolism

Citrate cycle (TCA cycle, Krebs cycle) (module M00009, complete in this genome)
(1) Acetyl-CoA + Oxaloacetate <=> Citrate. Citrate + CoA <=> Acetyl-CoA + H2O + Oxaloacetate (R00351, EC 2.3.3.1). Catalysed by citrate synthase: gltA (NE2373).
(2) Citrate <=> Isocitrate. Citrate <=> cis-Aconitate + H2O (R01325, EC 4.2.1.3). Catalysed by aconitate hydratase: acnA1 (NE1002). Then: Isocitrate <=> cis-Aconitate + H2O (R01900, EC 4.2.1.3). Catalysed by aconitate hydratase: acnA1. Alternatively: Citrate <=> Isocitrate (R01324, EC 4.2.1.3). Catalysed by aconitate hydratase: acnA1.
(3) Isocitrate => 2-Oxoglutarate. Isocitrate + NADP+ <=> Oxalosuccinate + NADPH + H+ (R01899, EC 1.1.1.42). Catalysed by isocitrate dehydrogenase: icd (NE1730). Then: Oxalosuccinate <=> 2-Oxoglutarate + CO2 (R00268, EC 1.1.1.42). Catalysed by isocitrate dehydrogenase: icd. Alternatively: Isocitrate + NADP+ <=> 2-Oxoglutarate + CO2 + NADPH + H+ (R00267, EC 1.1.1.42). Catalysed by isocitrate dehydrogenase: icd.
(4) 2-Oxoglutarate + Enzyme N6-(lipoyl)lysine => [Dihydrolipoyllysine-residue succinyltransferase] S-succinyldihydrolipoyllysine. 2-Oxoglutarate + Thiamin diphosphate <=> 3-Carboxy-1-hydroxypropyl-ThPP + CO2 (R00621, EC 1.2.4.2). Catalysed by 2-oxoglutarate dehydrogenase E1 component: odhA (NE2374). Then: 3-Carboxy-1-hydroxypropyl-ThPP + Enzyme N6-(lipoyl)lysine <=> [Dihydrolipoyllysine-residue succinyltransferase] S-succinyldihydrolipoyllysine + Thiamin diphosphate (R03316, EC 1.2.4.2). Catalysed by 2-oxoglutarate dehydrogenase E1 component: odhA. Alternatively: 2-Oxoglutarate + Enzyme N6-(lipoyl)lysine <=> [Dihydrolipoyllysine-residue succinyltransferase] S-succinyldihydrolipoyllysine + CO2 (R01700, EC 1.2.4.2). Catalysed by 2-oxoglutarate dehydrogenase E1 component: odhA.
(5) [Dihydrolipoyllysine-residue succinyltransferase] S-succinyldihydrolipoyllysine <=> Succinyl-CoA + Enzyme N6-(dihydrolipoyl)lysine. Succinyl-CoA + Enzyme N6-(dihydrolipoyl)lysine <=> CoA + [Dihydrolipoyllysine-residue succinyltransferase] S-succinyldihydrolipoyllysine (R02570, EC 2.3.1.61). Catalysed by 2-oxoglutarate dehydrogenase E2 component (dihydrolipoamide succinyltransferase): sucB (NE2375).
(6) Enzyme N6-(dihydrolipoyl)lysine <=> Enzyme N6-(lipoyl)lysine. Enzyme N6-(dihydrolipoyl)lysine + NAD+ <=> Enzyme N6-(lipoyl)lysine + NADH + H+ (R07618, EC 1.8.1.4). Catalysed by dihydrolipoyl dehydrogenase: NE2157, lpdA3 (NE2319), NE0774.
(7) Succinyl-CoA <=> Succinate. ATP + Succinate + CoA <=> ADP + Orthophosphate + Succinyl-CoA (R00405, EC 6.2.1.5). Catalysed by succinyl-CoA synthetase alpha subunit: sucD (NE0051); succinyl-CoA synthetase beta subunit: sucC (NE0050).
(8) Succinate <=> Fumarate. Quinone + Succinate <=> Hydroquinone + Fumarate (R02164, EC 1.3.5.1). Catalysed by succinate dehydrogenase flavoprotein subunit: sdhA (NE1048); succinate dehydrogenase iron-sulfur subunit: sdhB (NE2371); succinate dehydrogenase cytochrome b subunit: NE1046; succinate dehydrogenase membrane anchor subunit: sdhD (NE1047).
(9) Fumarate <=> (S)-Malate. (S)-Malate <=> Fumarate + H2O (R01082, EC 4.2.1.2). Catalysed by fumarate hydratase, class II: fumC (NE2286).
(10) (S)-Malate <=> Oxaloacetate. (S)-Malate + NAD+ <=> Oxaloacetate + NADH + H+ (R00342, EC 1.1.1.37). Catalysed by malate dehydrogenase: NE0773.

Pyruvate oxidation, pyruvate => acetyl-CoA (module M00307, complete in this genome)
(1) Pyruvate + Thiamin diphosphate => 2-(alpha-Hydroxyethyl)thiamine diphosphate. Pyruvate + Thiamin diphosphate <=> 2-(alpha-Hydroxyethyl)thiamine diphosphate + CO2 (R00014, EC 1.2.4.1). Catalysed by pyruvate dehydrogenase E1 component: aceE (NE0361).
(2) 2-(alpha-Hydroxyethyl)thiamine diphosphate + Enzyme N6-(lipoyl)lysine <=> [Dihydrolipoyllysine-residue acetyltransferase] S-acetyldihydrolipoyllysine + Thiamin diphosphate (R03270, EC 1.2.4.1). Catalysed by pyruvate dehydrogenase E1 component: aceE.
(3) [Dihydrolipoyllysine-residue acetyltransferase] S-acetyldihydrolipoyllysine <=> Acetyl-CoA + Enzyme N6-(dihydrolipoyl)lysine. Acetyl-CoA + Enzyme N6-(dihydrolipoyl)lysine <=> CoA + [Dihydrolipoyllysine-residue acetyltransferase] S-acetyldihydrolipoyllysine (R02569, EC 2.3.1.12). Catalysed by pyruvate dehydrogenase E2 component (dihydrolipoyllysine-residue acetyltransferase): aceF (NE0360).
- Alternative to steps 1-3: Pyruvate => Acetyl-CoA. Pyruvate + CoA + NAD+ <=> Acetyl-CoA + CO2 + NADH + H+ (R00209, EC 1.2.1.104). Catalysed by pyruvate dehydrogenase E1 component: aceE; dihydrolipoyl dehydrogenase: NE2157, lpdA3, NE0774; pyruvate dehydrogenase E2 component (dihydrolipoyllysine-residue acetyltransferase): aceF.
(4) Enzyme N6-(dihydrolipoyl)lysine <=> Enzyme N6-(lipoyl)lysine. Reaction R07618 (NE2157, lpdA3, NE0774), as in step 6 of module M00009.

Modules complete in this genome
- Citrate cycle, first carbon oxidation, oxaloacetate => 2-oxoglutarate (M00010)
- Citrate cycle, second carbon oxidation, 2-oxoglutarate => oxaloacetate (M00011)
- Citrate cycle (TCA cycle, Krebs cycle) (M00009)
- Pyruvate oxidation, pyruvate => acetyl-CoA (M00307)
